Organism: Paraburkholderia bryophila. Proteins placed by automatic annotation (unreviewed entries).

Sub-pathway: (R)-lactate from methylglyoxal
Step 1 of 2: lactoylglutathione lyase (EC 4.4.1.5). Genes: GGD40_002049 (A0A329CA50)
  (R)-S-lactoylglutathione = methylglyoxal + glutathione [RHEA:19069]
Step 2 of 2: hydroxyacylglutathione hydrolase (EC 3.1.2.6). Genes: gloB (GGD40_003722, A0A7Z0B8I3)
  an S-(2-hydroxyacyl)glutathione + H2O = a 2-hydroxy carboxylate + glutathione + H(+) [RHEA:21864]

Pathway: methylglyoxal degradation (secondary metabolite metabolism) in Paraburkholderia bryophila.
